Pathway: Glycine, serine and threonine metabolism - Colletotrichum destructivum
KEGG pathway cdet00260
Organism: Colletotrichum destructivum (Eukaryotes > Fungi > Ascomycetes > Sordariomycetes)
The steps and any description are KEGG's general ones. This genome's genes are matched to them by orthology.
Class: Metabolism > Amino acid metabolism

Serine is derived from 3-phospho-D-glycerate, an intermediate of glycolysis, and glycine is derived from serine. Threonine is an essential amino acid, which animals cannot synthesize. In bacteria and plants, threonine is derived from aspartate.

Threonine biosynthesis, aspartate => homoserine => threonine (module M00018, complete in this genome):
(1) L-Aspartate => 4-Phospho-L-aspartate. ATP + L-Aspartate <=> ADP + 4-Phospho-L-aspartate (R00480, EC 2.7.2.4). Catalysed by aspartate kinase: CDEST_04965 (87941468), CDEST_11464 (87947964).
(2) 4-Phospho-L-aspartate => L-Aspartate 4-semialdehyde. L-Aspartate 4-semialdehyde + Orthophosphate + NADP+ <=> 4-Phospho-L-aspartate + NADPH + H+ (R02291, EC 1.2.1.11). Catalysed by aspartate-semialdehyde dehydrogenase: CDEST_14594 (87951094).
(3) L-Aspartate 4-semialdehyde <=> L-Homoserine. L-Homoserine + NAD+ <=> L-Aspartate 4-semialdehyde + NADH + H+ (R01773, EC 1.1.1.3). Catalysed by homoserine dehydrogenase: CDEST_11230 (87947730). Alternatively: L-Homoserine + NADP+ <=> L-Aspartate 4-semialdehyde + NADPH + H+ (R01775, EC 1.1.1.3). Catalysed by homoserine dehydrogenase: CDEST_11230.
(4) L-Homoserine => O-Phospho-L-homoserine. ATP + L-Homoserine <=> ADP + O-Phospho-L-homoserine (R01771, EC 2.7.1.39). Catalysed by homoserine kinase: CDEST_13200 (87949700).
(5) O-Phospho-L-homoserine => L-Threonine. O-Phospho-L-homoserine + H2O <=> L-Threonine + Orthophosphate (R01466, EC 4.2.3.1). Catalysed by threonine synthase: CDEST_06908 (87943411).

Serine biosynthesis, glycerate-3P => serine (module M00020, complete in this genome):
(1) 3-Phospho-D-glycerate <=> 3-Phosphonooxypyruvate. 3-Phospho-D-glycerate + NAD+ <=> 3-Phosphonooxypyruvate + NADH + H+ (R01513, EC 1.1.1.95). Catalysed by D-3-phosphoglycerate dehydrogenase / 2-oxoglutarate reductase: CDEST_05039 (87941542), CDEST_08868 (87945371).
(2) 3-Phosphonooxypyruvate <=> O-Phospho-L-serine. O-Phospho-L-serine + 2-Oxoglutarate <=> 3-Phosphonooxypyruvate + L-Glutamate (R04173, EC 2.6.1.52). Catalysed by phosphoserine aminotransferase: CDEST_14077 (87950577).
(3) O-Phospho-L-serine => L-Serine. O-Phospho-L-serine + H2O <=> L-Serine + Orthophosphate (R00582, EC 3.1.3.3). Catalysed by phosphoserine phosphatase: CDEST_07936 (87944439).

Glycine cleavage system (module M00621, complete in this genome):
(1) Glycine + Lipoylprotein <=> [Protein]-S8-aminomethyldihydrolipoyllysine + CO2 (R03425, EC 1.4.4.2). Catalysed by glycine cleavage system P protein (glycine dehydrogenase): CDEST_07740 (87944243).
(2) [Protein]-S8-aminomethyldihydrolipoyllysine + Tetrahydrofolate <=> Dihydrolipoylprotein + 5,10-Methylenetetrahydrofolate + Ammonia (R04125, EC 2.1.2.10). Catalysed by glycine cleavage system T protein (aminomethyltransferase): CDEST_10053 (87946555).
(3) Dihydrolipoylprotein => Lipoylprotein. Dihydrolipoylprotein + NAD+ <=> Lipoylprotein + NADH + H+ (R03815, EC 1.8.1.4). Catalysed by dihydrolipoyl dehydrogenase: CDEST_03375 (87939878).
(4) From the substrate of step 2: Glycine + Tetrahydrofolate => Ammonia + 5,10-Methylenetetrahydrofolate. Glycine + Tetrahydrofolate + NAD+ <=> 5,10-Methylenetetrahydrofolate + Ammonia + CO2 + NADH + H+ (R01221, EC 1.4.1.27). Catalysed by glycine cleavage system P protein (glycine dehydrogenase): CDEST_07740; dihydrolipoyl dehydrogenase: CDEST_03375; glycine cleavage system T protein (aminomethyltransferase): CDEST_10053; glycine cleavage system H protein: CDEST_04643 (87941146).

Cysteine biosynthesis, homocysteine + serine => cysteine (module M00338, complete in this genome):
(1) L-Serine + L-Homocysteine => L-Cystathionine. L-Serine + L-Homocysteine <=> L-Cystathionine + H2O (R01290, EC 4.2.1.22). Catalysed by cystathionine beta-synthase: CDEST_01659 (87938162).
(2) L-Cystathionine <=> L-Cysteine. L-Cystathionine + H2O <=> L-Cysteine + Ammonia + 2-Oxobutanoate (R01001, EC 4.4.1.1). Catalysed by cystathionine gamma-lyase: CDEST_09899 (87946401).

Betaine degradation, bacteria, betaine => pyruvate (module M00975, partly present):
(1) Betaine => N,N-Dimethylglycine. Reaction R13016. No gene is listed for this step.
(2) N,N-Dimethylglycine => Sarcosine. N,N-Dimethylglycine + Tetrahydrofolate + Oxygen <=> Sarcosine + 5,10-Methylenetetrahydrofolate + Hydrogen peroxide (R01564, EC 1.5.3.10). Catalysed by dimethylglycine oxidase: CDEST_14195 (87950695).
(3) Sarcosine => Glycine. Sarcosine + H2O + Oxygen <=> Glycine + Formaldehyde + Hydrogen peroxide (R00610, EC 1.5.3.1). Catalysed by sarcosine oxidase / L-pipecolate oxidase: CDEST_00354 (87936857), CDEST_02424 (87938927), CDEST_07132 (87943635), CDEST_07282 (87943785), CDEST_11128 (87947628), CDEST_13087 (87949587), CDEST_13624 (87950124).
(4) Glycine <=> L-Serine. 5,10-Methylenetetrahydrofolate + Glycine + H2O <=> Tetrahydrofolate + L-Serine (R00945, EC 2.1.2.1). Catalysed by glycine hydroxymethyltransferase: CDEST_03428 (87939931), CDEST_14142 (87950642).
(5) L-Serine => Pyruvate. L-Serine <=> Pyruvate + Ammonia (R00220, EC 4.3.1.17, 4.3.1.19). Catalysed by threonine dehydratase: CDEST_12689 (87949189), CDEST_13977 (87950477); L-serine/L-threonine ammonia-lyase: CDEST_04561 (87941064).

Further reactions:
Betaine aldehyde => Betaine. Betaine aldehyde + NAD+ + H2O <=> Betaine + NADH + 2 H+ (R02565, EC 1.2.1.8). Catalysed by betaine-aldehyde dehydrogenase: CDEST_13917 (87950417).
Betaine aldehyde => Betaine. Betaine aldehyde + NADP+ + H2O <=> Betaine + NADPH + 2 H+ (R02566, EC 1.2.1.8). Catalysed by betaine-aldehyde dehydrogenase: CDEST_13917.
L-Threonine <=> Glycine. L-Threonine <=> Glycine + Acetaldehyde (R00751, EC 4.1.2.48). Catalysed by threonine aldolase: CDEST_02818 (87939321), CDEST_03337 (87939840), CDEST_05658 (87942161).
Glycine => Glyoxylate. Glycine + H2O + Oxygen <=> Glyoxylate + Ammonia + Hydrogen peroxide (R00366, EC 1.4.3.3). Catalysed by D-amino-acid oxidase: CDEST_10662 (87947162), CDEST_11929 (87948429).
Aminoacetone => Methylglyoxal. Aminoacetone + H2O + Oxygen <=> Methylglyoxal + Ammonia + Hydrogen peroxide (R02529, EC 1.4.3.21, 1.4.3.4). Catalysed by monoamine oxidase: CDEST_06072 (87942575), CDEST_06166 (87942669), CDEST_09766 (87946268), CDEST_13080 (87949580); primary-amine oxidase: CDEST_00066 (87936569), CDEST_02525 (87939028), CDEST_05576 (87942079), CDEST_07755 (87944258), CDEST_08737 (87945240), CDEST_11597 (87948097), CDEST_13477 (87949977).
Glycine <=> Glyoxylate. Glycine + 2-Oxoglutarate <=> Glyoxylate + L-Glutamate (R00372, EC 2.6.1.44). Catalysed by alanine-glyoxylate transaminase / serine-glyoxylate transaminase / serine-pyruvate transaminase: CDEST_06463 (87942966).
Glycine => 5-Aminolevulinate. Succinyl-CoA + Glycine <=> 5-Aminolevulinate + CoA + CO2 (R00830, EC 2.3.1.37). Catalysed by 5-aminolevulinate synthase: CDEST_00907 (87937410), CDEST_11434 (87947934).
Glycine <=> L-Allothreonine. L-Allothreonine <=> Glycine + Acetaldehyde (R06171, EC 4.1.2.48). Catalysed by threonine aldolase: CDEST_02818, CDEST_03337, CDEST_05658.
L-Allothreonine => L-2-Amino-3-oxobutanoic acid. L-Allothreonine + NADP+ <=> L-2-Amino-3-oxobutanoic acid + NADPH + H+ (R10851, EC 1.1.1.381). Catalysed by 3-hydroxy acid dehydrogenase / malonic semialdehyde reductase: CDEST_08417 (87944920).
L-Threonine => 2-Oxobutanoate. L-Threonine <=> 2-Oxobutanoate + Ammonia (R00996, EC 4.3.1.19). Catalysed by threonine dehydratase: CDEST_12689, CDEST_13977; L-serine/L-threonine ammonia-lyase: CDEST_04561.
L-Serine <=> Hydroxypyruvate. L-Serine + Pyruvate <=> Hydroxypyruvate + L-Alanine (R00585, EC 2.6.1.51). Catalysed by alanine-glyoxylate transaminase / serine-glyoxylate transaminase / serine-pyruvate transaminase: CDEST_06463.
L-Serine <=> Glycine. L-Serine + Glyoxylate <=> Hydroxypyruvate + Glycine (R00588, EC 2.6.1.45). Catalysed by alanine-glyoxylate transaminase / serine-glyoxylate transaminase / serine-pyruvate transaminase: CDEST_06463.
D-Serine <=> Pyruvate. D-Serine <=> Pyruvate + Ammonia (R00221, EC 4.3.1.18). Catalysed by D-serine ammonia-lyase: CDEST_07104 (87943607).
L-Serine => L-Cysteine. L-Serine + Hydrogen sulfide <=> L-Cysteine + H2O (R00891, EC 4.2.1.22). Catalysed by cystathionine beta-synthase: CDEST_01659.
L-Serine => Phosphatidylserine. CDP-diacylglycerol + L-Serine <=> CMP + Phosphatidylserine (R01800, EC 2.7.8.8). Catalysed by CDP-diacylglycerol---serine O-phosphatidyltransferase: CDEST_03392 (87939895).
L-Serine => L-Tryptophan. L-Serine + Indoleglycerol phosphate <=> L-Tryptophan + D-Glyceraldehyde 3-phosphate + H2O (R02722, EC 4.2.1.20). Catalysed by tryptophan synthase: CDEST_02137 (87938640), CDEST_08630 (87945133), CDEST_15547 (87952046).
D-Glycerate => 3-Phospho-D-glycerate. ATP + D-Glycerate <=> ADP + 3-Phospho-D-glycerate (R01514, EC 2.7.1.31). Catalysed by D-glycerate 3-kinase: CDEST_03843 (87940346), CDEST_08420 (87944923).
D-Glycerate => 2-Phospho-D-glycerate. D-Glycerate + ATP <=> 2-Phospho-D-glycerate + ADP (R08572, EC 2.7.1.165). Catalysed by glycerate 2-kinase: CDEST_05856 (87942359).
2-Phospho-D-glycerate <=> 3-Phospho-D-glycerate (R01518, EC 5.4.2.12). Catalysed by 2,3-bisphosphoglycerate-independent phosphoglycerate mutase: CDEST_03609 (87940112).

Modules complete in this genome:
Serine biosynthesis, glycerate-3P => serine (M00020)
Cysteine biosynthesis, homocysteine + serine => cysteine (M00338)
Threonine biosynthesis, aspartate => homoserine => threonine (M00018)
Glycine cleavage system (M00621)
